EIF5A hypusination in Methanobrevibacter curvatus

Class: Protein modification. Proteins placed by automatic annotation (unreviewed entries).

Member: deoxyhypusine synthase (EC 2.5.1.46). Genes: dys (MBCUR_03660, A0A166CTD7)
  [eIF5A protein]-L-lysine + spermidine = [eIF5A protein]-deoxyhypusine + propane-1,3-diamine [RHEA:33299]
